Selenocompound metabolism in Streptomyces hygroscopicus subsp. jinggangensis (strain 5008)
Subsystem of Path2Models BMID000000142356, a genome-scale metabolic model of Streptomyces hygroscopicus subsp. jinggangensis (strain 5008). It holds 11 reactions and 14 genes.
The model assigns no subsystems; reactions are grouped by the KEGG pathway of their KEGG reaction, so a group may be only a fragment of its pathway. Arrows are two-way because the pipeline did not curate directions.

reaction | equation | compartment | EC | gene rule | PMID
MNXR15372_i: Hydrogen selenide:NADP+ oxidoreductase | 2 H(+) + 3 H2O + 3 NADP(+) + hydrogen selenide <=> 5 H(+) + selenous acid + 3 NADPH | intracellular | 1.8.1.2, 1.8.1.9 | SHJG_2129 or SHJG_2222 or SHJG_5181 or SHJG_8658 | -
MNXR4805_i: ATP:selenide, water phosphotransferase | H2O + ATP + hydrogen selenide <=> H(+) + selenophosphate + AMP + phosphate | intracellular | 2.7.9.3 | SHJG_2016 | -
MNXR55909_i: selenophosphate:L-seryl-tRNASec selenium transferase | H(+) + phosphate + L-selenocysteinyl-tRNA(Sec) <=> selenophosphate + L-seryl-tRNA(Sec) | intracellular | 2.9.1.1 | SHJG_2023 | -
MNXR57189_i: L-selenocysteine selenide-lyase (L-alanine-forming) | H(+) + L-alanine zwitterion + an oxidized electron acceptor + hydrogen selenide <=> AH2 + L-selenocysteine zwitterion | intracellular | 4.4.1.16 | SHJG_3018 or SHJG_3369 | -
MNXR55908_i: ATP:selenate adenylyltransferase | 2 H(+) + selenic acid + ATP <=> 2 H(+) + diphosphate(3-) + adenosine 5'-phosphoselenate | intracellular | 2.7.7.4 | SHJG_7185 | -
MNXR59708_i: Selenomethionine:tRNAMet ligase (AMP-forming) | diphosphate(3-) + AMP + Sem-tRNA(Met) <=> L-selenomethionine + ATP + tRNA(Met) | intracellular | 6.1.1.10 | SHJG_5280 or SHJG_6181 | -
MNXR59707_i: Selenomethionine methanethiol-lyase (deaminating) | NH4(+) + 2-oxobutanoate + methylselenol <=> L-selenomethionine + H2O | intracellular | 4.4.1.1, 4.4.1.11 | SHJG_2707 | -
MNXR61122_i: 5-methyltetrahydropteroyltri-L-glutamate:L-selenohomocysteine Se-methyltransferase | 5 H(+) + L-selenomethionine + tetrahydropteroyltri-L-glutamate(4-) <=> 5 H(+) + selenohomocysteine + 5-methyltetrahydropteroyltri-L-glutamate(4-) | intracellular | 2.1.1.13, 2.1.1.14 | SHJG_3096 | -
MNXR15847_i: Selenocystathionine L-homocysteine-lyase (deaminating) | 2 H(+) + NH4(+) + pyruvate + selenohomocysteine <=> 2 H(+) + L-selenocystathionine + H2O | intracellular | 4.4.1.8 | SHJG_8383 | -
MNXR61123_i: Se-methyl-L-selenocysteine methaneselenol-lyase (deaminating; pyruvate-forming) | H2O + Se-methyl-L-selenocysteine zwitterion <=> NH4(+) + pyruvate + methylselenol | intracellular | 4.4.1.16 | SHJG_3018 or SHJG_3369 | -
MNXR61128_i: methaneselenol:NADP+ oxidoreductase | 2 H2O + 2 NADP(+) + methylselenol <=> 2 H(+) + Methylselenic acid + 2 NADPH | intracellular | 1.8.1.9 | SHJG_2129 or SHJG_2222 or SHJG_5181 or SHJG_8658 | -